Organism: Mus musculus (translated from human by orthology)
Evidence: text mining, prediction, high-throughput screens or automatic expansion of pathway diagrams; not curated as such by hand

Text-mined or predicted regulation:
Runx1 regulates transcription of [this gene product] [ARACNe-GTEx, PAZAR, DoRothEA confidence D; PMID 20019798]
Transcription factors without a cited paper, each regulates transcription of [this gene product]: Atf1, Atf3, Atf7, Cdx2, Cebpb, Cebpd, Cebpg, Creb3, Crem, E2f5, Elf1, Epas1, Erg, Fosl1, Foxk2, Gabpa, Gata1, Gm28047, Gtf2b, Hnf1b, Irf1, Irf4, Irf9, Jun, Junb, Jund, Klf6, Lyl1, Mef2a, Meis1, Meis2, Myod1, Nanog, Ncoa1, Ncoa3, Nfe2, Nfe2l2, Nfic, Nr1h2, Nr3c1, Nr4a1, Pax6, Pbx2, Rela, Runx3, Rxra, Satb1, Smad1, Smad3, Sox6, Sp1, Spib, Stat5a, Tbx21, Tcf12, Tcf4, Tcf7, Tcf7l2, Tead4, Terf2, Tfap4, Tp63, Yy1, Zfp644, Znf24, Znf639 [ReMap, DoRothEA confidence D]; Cebpa, Stat1, Tal1, Tp53 [PAZAR, ReMap, DoRothEA confidence B]; Ctcf, Egr1, Esr1, Ets1, Fos, Foxa1, Gata2, Gata3, Hnf4a, Mitf, Tfap2c [PAZAR, DoRothEA confidence D]; Fli1, Hif1a, Ikzf1, Spi1, Zeb2 [ARACNe-GTEx, ReMap, DoRothEA confidence C]

Target: Susd1
Identifier: E9Q3H4